Riboflavin metabolism - Aneurinibacillus soli
KEGG pathway asoc00740
Organism: Aneurinibacillus soli (Prokaryotes > Bacteria > Bacilli > Aneurinibacillus)
The steps and any description are KEGG's general ones. This genome's genes are matched to them by orthology.
Class: Metabolism > Metabolism of cofactors and vitamins

[Riboflavin biosynthesis, plants and bacteria, GTP => riboflavin/FMN/FAD (module M00125, partly present)]
(1) GTP => 2,5-Diamino-6-(5-phospho-D-ribosylamino)pyrimidin-4(3H)-one. GTP + 4 H2O <=> Formate + 2,5-Diamino-6-(5-phospho-D-ribosylamino)pyrimidin-4(3H)-one + 2 Orthophosphate (R00425, EC 3.5.4.25). Catalysed by 3,4-dihydroxy 2-butanone 4-phosphate synthase / GTP cyclohydrolase II: ribBA (CB4_03247).
(2) 2,5-Diamino-6-(5-phospho-D-ribosylamino)pyrimidin-4(3H)-one => 5-Amino-6-(5'-phosphoribosylamino)uracil. 2,5-Diamino-6-(5-phospho-D-ribosylamino)pyrimidin-4(3H)-one + H2O <=> 5-Amino-6-(5'-phosphoribosylamino)uracil + Ammonia (R03459, EC 3.5.4.26). Catalysed by diaminohydroxyphosphoribosylaminopyrimidine deaminase / 5-amino-6-(5-phosphoribosylamino)uracil reductase: ribD (CB4_03249).
(3) 5-Amino-6-(5'-phosphoribosylamino)uracil => 5-Amino-6-(5'-phospho-D-ribitylamino)uracil. 5-Amino-6-(5'-phospho-D-ribitylamino)uracil + NADP+ <=> 5-Amino-6-(5'-phosphoribosylamino)uracil + NADPH + H+ (R03458, EC 1.1.1.193). Catalysed by diaminohydroxyphosphoribosylaminopyrimidine deaminase / 5-amino-6-(5-phosphoribosylamino)uracil reductase: ribD.
(4) 5-Amino-6-(5'-phospho-D-ribitylamino)uracil => 5-Amino-6-(1-D-ribitylamino)uracil. Reaction R07280. No gene is listed for this step.
(5) New starting compound: D-Ribulose 5-phosphate => L-3,4-Dihydroxybutan-2-one 4-phosphate. D-Ribulose 5-phosphate <=> L-3,4-Dihydroxybutan-2-one 4-phosphate + Formate (R07281, EC 4.1.99.12). Catalysed by 3,4-dihydroxy 2-butanone 4-phosphate synthase / GTP cyclohydrolase II: ribBA.
(6) 5-Amino-6-(1-D-ribitylamino)uracil + L-3,4-Dihydroxybutan-2-one 4-phosphate => 6,7-Dimethyl-8-(D-ribityl)lumazine. 5-Amino-6-(1-D-ribitylamino)uracil + L-3,4-Dihydroxybutan-2-one 4-phosphate <=> 6,7-Dimethyl-8-(D-ribityl)lumazine + 2 H2O + Orthophosphate (R04457, EC 2.5.1.78). Catalysed by 6,7-dimethyl-8-ribityllumazine synthase: ribH (CB4_03246).
(7) 6,7-Dimethyl-8-(D-ribityl)lumazine => Riboflavin. 2 6,7-Dimethyl-8-(D-ribityl)lumazine <=> Riboflavin + 5-Amino-6-(1-D-ribitylamino)uracil (R00066, EC 2.5.1.9). Catalysed by riboflavin synthase: ribE (CB4_03248).
(8) Riboflavin => FMN. ATP + Riboflavin <=> ADP + FMN (R00549, EC 2.7.1.26). Catalysed by riboflavin kinase / FMN adenylyltransferase: ribF (CB4_01892).
(9) FMN => FAD. ATP + FMN <=> Diphosphate + FAD (R00161, EC 2.7.7.2). Catalysed by riboflavin kinase / FMN adenylyltransferase: ribF.

[Further reactions]
  Reduced FMN => Dimethylbenzimidazole. Reduced FMN + Oxygen <=> Dimethylbenzimidazole + D-Erythrose 4-phosphate + H2O (R09083, EC 1.13.11.79). Catalysed by 5,6-dimethylbenzimidazole synthase: bluB (CB4_00860).
  Dimethylallyl phosphate + Reduced FMN => Prenylated FMNH2. Dimethylallyl phosphate + Reduced FMN <=> Prenylated FMNH2 + Orthophosphate (R11225, EC 2.5.1.129). Catalysed by flavin prenyltransferase: CB4_03075.
  Dimethylallyl diphosphate => Dimethylallyl phosphate. Dimethylallyl diphosphate + H2O <=> Dimethylallyl phosphate + Orthophosphate (R12896, EC 3.6.1.-). Catalysed by ADP-ribose diphosphatase: nudF (CB4_03307).
  Prenol => Dimethylallyl phosphate. Prenol + ATP <=> Dimethylallyl phosphate + ADP (R12897, EC 2.7.1.-). Catalysed by hydroxyethylthiazole kinase: thiM (CB4_02151).
